MapMan bin: Protein biosynthesis > translation initiation > Pre-Initiation Complex (PIC) module > eIF2 Met-tRNA binding factor activity > regulatory factor (eIF5C)
Species: Marchantia polymorpha
Database: MapMan bin assignment (MapMan store resource 538)
Identifier: 17.3.1.2.3
Parent bin: Protein biosynthesis > translation initiation > Pre-Initiation Complex (PIC) module > eIF2 Met-tRNA binding factor activity

Genes assigned to this bin (1):
- mapoly0005s0128
